A KEGG organism pathway
Organism: Metabacillus sp. B2-18 (Prokaryotes > Bacteria > Bacilli > Metabacillus)
The steps and any description are KEGG's general ones. This genome's genes are matched to them by orthology.

## Reaction sequence 1
1. L-Glutamyl-tRNA(Glu) => (S)-4-Amino-5-oxopentanoate. L-Glutamyl-tRNA(Glu) + NADPH + H+ <=> (S)-4-Amino-5-oxopentanoate + tRNA(Glu) + NADP+ (R04109, EC 1.2.1.70). Catalysed by glutamyl-tRNA reductase: hemA (LPC09_18445).
2. (S)-4-Amino-5-oxopentanoate => 5-Aminolevulinate. 5-Aminolevulinate <=> (S)-4-Amino-5-oxopentanoate (R02272, EC 5.4.3.8). Catalysed by glutamate-1-semialdehyde 2,1-aminomutase: LPC09_02960, hemL (LPC09_18420).
3. 5-Aminolevulinate => Porphobilinogen. 2 5-Aminolevulinate <=> Porphobilinogen + 2 H2O (R00036, EC 4.2.1.24). Catalysed by porphobilinogen synthase: hemB (LPC09_18425).
4. Porphobilinogen => Hydroxymethylbilane. 4 Porphobilinogen + H2O <=> Hydroxymethylbilane + 4 Ammonia (R00084, EC 2.5.1.61). Catalysed by hydroxymethylbilane synthase: hemC (LPC09_18435).
5. Hydroxymethylbilane => Uroporphyrinogen III. Hydroxymethylbilane <=> Uroporphyrinogen III + H2O (R03165, EC 4.2.1.75). Catalysed by uroporphyrinogen-III synthase: LPC09_18430, LPC09_24940; uroporphyrinogen III methyltransferase / synthase: cobA (LPC09_24865).
6. Uroporphyrinogen III => Coproporphyrinogen III. Uroporphyrinogen III <=> Coproporphyrinogen III + 4 CO2 (R03197, EC 4.1.1.37). Catalysed by uroporphyrinogen decarboxylase: hemE (LPC09_03935).
7. Coproporphyrinogen III => Coproporphyrin III. Coproporphyrinogen III + 3 Oxygen <=> Coproporphyrin III + 3 Hydrogen peroxide (R04178, EC 1.3.3.15). Catalysed by protoporphyrinogen/coproporphyrinogen III oxidase: LPC09_19810.
8. Coproporphyrin III => Fe-coproporphyrin III. Fe-coproporphyrin III + 2 H+ <=> Coproporphyrin III + Fe2+ (R11329, EC 4.99.1.9). Catalysed by protoporphyrin/coproporphyrin ferrochelatase: hemH (LPC09_03940).
9. Fe-coproporphyrin III => Heme. Fe-coproporphyrin III + 2 Hydrogen peroxide <=> Heme + 2 CO2 + 4 H2O (R11522, EC 1.3.98.5). Catalysed by hydrogen peroxide-dependent heme synthase: LPC09_24655.

## Reaction sequence 2
1. L-Glutamyl-tRNA(Glu) => (S)-4-Amino-5-oxopentanoate. Reaction R04109 (hemA), as in step 1 of reaction sequence 1.
2. (S)-4-Amino-5-oxopentanoate => 5-Aminolevulinate. Reaction R02272 (LPC09_02960, hemL), as in step 2 of reaction sequence 1.
3. 5-Aminolevulinate => Porphobilinogen. Reaction R00036 (hemB), as in step 3 of reaction sequence 1.
4. Porphobilinogen => Hydroxymethylbilane. Reaction R00084 (hemC), as in step 4 of reaction sequence 1.
5. Hydroxymethylbilane => Uroporphyrinogen III. Reaction R03165 (LPC09_18430, LPC09_24940, cobA), as in step 5 of reaction sequence 1.
6. Uroporphyrinogen III => Precorrin 2. 2 S-Adenosyl-L-methionine + Uroporphyrinogen III <=> 2 S-Adenosyl-L-homocysteine + Precorrin 2 (R03194, EC 2.1.1.107). Catalysed by uroporphyrin-III C-methyltransferase: cobA (LPC09_09360), cobA (LPC09_11505); uroporphyrinogen III methyltransferase / synthase: cobA.
7. Precorrin 2 => Sirohydrochlorin. Precorrin 2 + NAD+ <=> Sirohydrochlorin + NADH + H+ (R03947, EC 1.3.1.76). Catalysed by precorrin-2 dehydrogenase: LPC09_09370.
8. Sirohydrochlorin => Siroheme. Siroheme + 2 H+ <=> Fe2+ + Sirohydrochlorin (R02864, EC 4.99.1.4). Catalysed by sirohydrochlorin ferrochelatase: LPC09_09365.

## Reaction sequence 3
1. Uroporphyrinogen III => Precorrin 2. Reaction R03194 (cobA), as in step 6 of reaction sequence 2.
2. Precorrin 2 => Sirohydrochlorin. Reaction R03947 (LPC09_09370), as in step 7 of reaction sequence 2.
3. Sirohydrochlorin => Cobalt-sirohydrochlorin. Sirohydrochlorin + Cobalt ion <=> Cobalt-sirohydrochlorin + 2 H+ (R05807, EC 4.99.1.3). Catalysed by sirohydrochlorin cobaltochelatase: LPC09_11450.
4. Cobalt-sirohydrochlorin => Cobalt-factor III. Cobalt-sirohydrochlorin + S-Adenosyl-L-methionine <=> Cobalt-factor III + S-Adenosyl-L-homocysteine (R05808, EC 2.1.1.151). Catalysed by precorrin-2/cobalt-factor-2 C20-methyltransferase: cobI (LPC09_11475).
5. Cobalt-factor III => Cobalt-precorrin 4. S-Adenosyl-L-methionine + Cobalt-factor III + Reduced acceptor <=> S-Adenosyl-L-homocysteine + Cobalt-precorrin 4 + Acceptor (R11580, EC 2.1.1.272). Catalysed by cobalt-factor III methyltransferase: cobJ (LPC09_11445).
6. Cobalt-precorrin 4 => Cobalt-precorrin 5A. Cobalt-precorrin 4 + S-Adenosyl-L-methionine <=> Cobalt-precorrin 5A + S-Adenosyl-L-homocysteine (R05810, EC 2.1.1.271). Catalysed by precorrin-4/cobalt-precorrin-4 C11-methyltransferase: cobM (LPC09_11480).
7. Cobalt-precorrin 5A => Cobalt-precorrin 5B. Cobalt-precorrin 5A + H2O <=> Cobalt-precorrin 5B + Acetaldehyde (R07772, EC 3.7.1.12). Catalysed by cobalt-precorrin 5A hydrolase: LPC09_11485.
8. Cobalt-precorrin 5B => Cobalt-precorrin 6. Cobalt-precorrin 5B + S-Adenosyl-L-methionine <=> Cobalt-precorrin 6 + S-Adenosyl-L-homocysteine (R07773, EC 2.1.1.195). Catalysed by cobalt-precorrin-5B (C1)-methyltransferase: LPC09_11465.
9. Cobalt-precorrin 6 => Cobalt-dihydro-precorrin 6. Cobalt-precorrin 6 + NADH + H+ <=> Cobalt-dihydro-precorrin 6 + NAD+ (R05812, EC 1.3.1.106). Catalysed by precorrin-6A/cobalt-precorrin-6A reductase: cobK (LPC09_11455).
10. Cobalt-dihydro-precorrin 6 => Cobalt-precorrin 7. Cobalt-dihydro-precorrin 6 + S-Adenosyl-L-methionine <=> Cobalt-precorrin 7 + S-Adenosyl-L-homocysteine + CO2 (R07774, EC 2.1.1.196). Catalysed by precorrin-6B C5,15-methyltransferase / cobalt-precorrin-6B C5,C15-methyltransferase: cbiE (LPC09_11470).
11. Cobalt-precorrin 7 => Cobalt-precorrin 8. Cobalt-precorrin 7 + S-Adenosyl-L-methionine <=> Cobalt-precorrin 8 + S-Adenosyl-L-homocysteine (R07775, EC 2.1.1.289). Catalysed by precorrin-6B C5,15-methyltransferase / cobalt-precorrin-6B C5,C15-methyltransferase: cbiE.
12. Cobalt-precorrin 8 <=> Cobyrinate (R05814, EC 5.4.99.60). Catalysed by precorrin-8X/cobalt-precorrin-8 methylmutase: LPC09_11460.
13. Cobyrinate => Cob(II)yrinate a,c diamide. Cobyrinate + 2 L-Glutamine + 2 ATP + 2 H2O <=> Cob(II)yrinate a,c diamide + 2 L-Glutamate + 2 ADP + 2 Orthophosphate (R05815, EC 6.3.5.11). Catalysed by cobyrinic acid a,c-diamide synthase: LPC09_11490.

## Reaction sequence 4 (genes listed for only part of it)
1. L-Glutamate => L-Glutamyl-tRNA(Glu). Reaction R05578. No gene is listed for this step.
2. L-Glutamyl-tRNA(Glu) => (S)-4-Amino-5-oxopentanoate. Reaction R04109 (hemA), as in step 1 of reaction sequence 1.
3. (S)-4-Amino-5-oxopentanoate => 5-Aminolevulinate. Reaction R02272 (LPC09_02960, hemL), as in step 2 of reaction sequence 1.
4. 5-Aminolevulinate => Porphobilinogen. Reaction R00036 (hemB), as in step 3 of reaction sequence 1.
5. Porphobilinogen => Hydroxymethylbilane. Reaction R00084 (hemC), as in step 4 of reaction sequence 1.
6. Hydroxymethylbilane => Uroporphyrinogen III. Reaction R03165 (LPC09_18430, LPC09_24940, cobA), as in step 5 of reaction sequence 1.
7. Uroporphyrinogen III => Coproporphyrinogen III. Reaction R03197 (hemE), as in step 6 of reaction sequence 1.
8. Coproporphyrinogen III => Protoporphyrinogen IX. Coproporphyrinogen III + 2 S-Adenosyl-L-methionine <=> Protoporphyrinogen IX + 2 CO2 + 2 L-Methionine + 2 5'-Deoxyadenosine (R06895, EC 1.3.98.3). Catalysed by oxygen-independent coproporphyrinogen III oxidase: LPC09_03765, hemW (LPC09_17785).
9. Protoporphyrinogen IX => Protoporphyrin. Protoporphyrinogen IX + 3 Oxygen <=> Protoporphyrin + 3 Hydrogen peroxide (R03222, EC 1.3.3.4). Catalysed by protoporphyrinogen/coproporphyrinogen III oxidase: LPC09_19810.
10. Protoporphyrin => Heme. Protoporphyrin + Fe2+ <=> Heme + 2 H+ (R00310, EC 4.98.1.1). Catalysed by protoporphyrin/coproporphyrin ferrochelatase: hemH.

## Reaction sequence 5 (genes listed for only part of it)
1. Cob(II)yrinate a,c diamide => Adenosyl cobyrinate a,c diamide. 2 ATP + 2 Cob(II)yrinate a,c diamide + [Reduced NADPH---hemoprotein reductase] <=> 2 Triphosphate + 2 Adenosyl cobyrinate a,c diamide + [Oxidized NADPH---hemoprotein reductase] (R12184, EC 2.5.1.17). Catalysed by cob(I)alamin adenosyltransferase: LPC09_16375; cob(I)alamin adenosyltransferase: cobO (LPC09_11515).
2. Adenosyl cobyrinate a,c diamide => Adenosyl cobyrinate hexaamide. Adenosyl cobyrinate a,c diamide + 4 L-Glutamine + 4 ATP + 4 H2O <=> Adenosyl cobyrinate hexaamide + 4 L-Glutamate + 4 Orthophosphate + 4 ADP (R05225, EC 6.3.5.10). Catalysed by adenosylcobyric acid synthase: LPC09_11495.
3. Adenosyl cobyrinate hexaamide => Adenosyl cobinamide. ATP + Adenosyl cobyrinate hexaamide + (R)-1-Aminopropan-2-ol <=> ADP + Orthophosphate + Adenosyl cobinamide (R07302, EC 6.3.1.10). Catalysed by adenosylcobinamide-phosphate synthase: cbiB (LPC09_11545).
4. Adenosyl cobinamide => Adenosyl cobinamide phosphate. Adenosyl cobinamide + ATP <=> Adenosyl cobinamide phosphate + ADP (R05221, EC 2.7.1.156). Catalysed by adenosylcobinamide kinase / adenosylcobinamide-phosphate guanylyltransferase: cobU (LPC09_11525). Alternatively: Adenosyl cobinamide + GTP <=> Adenosyl cobinamide phosphate + GDP (R06558, EC 2.7.1.156). Catalysed by adenosylcobinamide kinase / adenosylcobinamide-phosphate guanylyltransferase: cobU.
* Alternative to steps 3-4: Adenosyl cobyrinate hexaamide => Adenosyl cobinamide phosphate. Adenosyl cobyrinate hexaamide + D-1-Aminopropan-2-ol O-phosphate + ATP <=> Adenosyl cobinamide phosphate + ADP + Orthophosphate (R06529, EC 6.3.1.10). Catalysed by adenosylcobinamide-phosphate synthase: cbiB.
5. Adenosyl cobinamide phosphate => Adenosine-GDP-cobinamide. Adenosyl cobinamide phosphate + GTP <=> Adenosine-GDP-cobinamide + Diphosphate (R05222, EC 2.7.7.62). Catalysed by adenosylcobinamide kinase / adenosylcobinamide-phosphate guanylyltransferase: cobU.
6. New starting compound: Dimethylbenzimidazole => N1-(5-Phospho-alpha-D-ribosyl)-5,6-dimethylbenzimidazole. Nicotinate D-ribonucleotide + Dimethylbenzimidazole <=> Nicotinate + N1-(5-Phospho-alpha-D-ribosyl)-5,6-dimethylbenzimidazole + H+ (R04148, EC 2.4.2.21). Catalysed by nicotinate-nucleotide--dimethylbenzimidazole phosphoribosyltransferase: cobT (LPC09_11500).
7. N1-(5-Phospho-alpha-D-ribosyl)-5,6-dimethylbenzimidazole => alpha-Ribazole. Reaction R04594. No gene is listed for this step.
8. Adenosine-GDP-cobinamide + alpha-Ribazole => Cobamide coenzyme. Cobamide coenzyme + GMP <=> Adenosine-GDP-cobinamide + alpha-Ribazole (R05223, EC 2.7.8.26). Catalysed by adenosylcobinamide-GDP ribazoletransferase: cobS (LPC09_11530).

## Reaction sequence 6 (genes listed for only part of it)
1. Uroporphyrinogen III => Precorrin 2. Reaction R03194 (cobA), as in step 6 of reaction sequence 2.
2. Precorrin 2 => Precorrin 3A. S-Adenosyl-L-methionine + Precorrin 2 <=> S-Adenosyl-L-homocysteine + Precorrin 3A + H+ (R03948, EC 2.1.1.130). Catalysed by precorrin-2/cobalt-factor-2 C20-methyltransferase: cobI.
3. Precorrin 3A => Precorrin 3B. Reaction R05217. No gene is listed for this step.
4. Precorrin 3B => Precorrin 4. Reaction R05180. No gene is listed for this step.
5. Precorrin 4 => Precorrin 5. S-Adenosyl-L-methionine + Precorrin 4 <=> S-Adenosyl-L-homocysteine + Precorrin 5 (R05181, EC 2.1.1.133). Catalysed by precorrin-4/cobalt-precorrin-4 C11-methyltransferase: cobM.
6. Precorrin 5 => Precorrin 6X. Reaction R05219. No gene is listed for this step.
7. Precorrin 6X => Precorrin 6Y. Precorrin 6Y + NADP+ <=> Precorrin 6X + NADPH + H+ (R05150, EC 1.3.1.54). Catalysed by precorrin-6A/cobalt-precorrin-6A reductase: cobK.
8. Precorrin 6Y => Precorrin 8X. 2 S-Adenosyl-L-methionine + Precorrin 6Y <=> 2 S-Adenosyl-L-homocysteine + Precorrin 8X + CO2 (R05149, EC 2.1.1.132). Catalysed by precorrin-6B C5,15-methyltransferase / cobalt-precorrin-6B C5,C15-methyltransferase: cbiE.
9. Precorrin 8X <=> Hydrogenobyrinate (R05177, EC 5.4.99.61). Catalysed by precorrin-8X/cobalt-precorrin-8 methylmutase: LPC09_11460.
10. Hydrogenobyrinate => Hydrogenobyrinate a,c diamide. Hydrogenobyrinate + 2 L-Glutamine + 2 ATP + 2 H2O <=> Hydrogenobyrinate a,c diamide + 2 Orthophosphate + 2 L-Glutamate + 2 ADP (R05224, EC 6.3.5.9). Catalysed by cobyrinic acid a,c-diamide synthase: LPC09_11490.
11. Hydrogenobyrinate a,c diamide => Cob(II)yrinate a,c diamide. Reaction R05227. No gene is listed for this step.

## Further reactions
* Cob(I)yrinate a,c diamide => Adenosyl cobyrinate a,c diamide. Cob(I)yrinate a,c diamide + ATP <=> Adenosyl cobyrinate a,c diamide + Triphosphate (R05220, EC 2.5.1.17). Catalysed by cob(I)alamin adenosyltransferase: LPC09_16375; cob(I)alamin adenosyltransferase: cobO.
* Uroporphyrinogen I => Coproporphyrinogen I. Uroporphyrinogen I <=> Coproporphyrinogen I + 4 CO2 (R04972, EC 4.1.1.37). Catalysed by uroporphyrinogen decarboxylase: hemE.
* Heme => Heme O. Heme + H2O + trans,trans-Farnesyl diphosphate <=> Heme O + Diphosphate (R07411, EC 2.5.1.141). Catalysed by heme o synthase: cyoE (LPC09_08935), cyoE (LPC09_25370).
* Heme O => Heme A. Heme O + H2O + 2 Acceptor <=> Heme A + 2 Reduced acceptor (R07412, EC 1.17.99.9). Catalysed by heme a synthase: LPC09_08930, LPC09_26120.
* Heme => 5-Oxo-delta-bilirubin + Fe2+. Heme + 5 Reduced acceptor + 4 Oxygen <=> 5-Oxo-delta-bilirubin + Fe2+ + Formaldehyde + 5 Acceptor + 4 H2O (R10468, EC 1.14.99.48). Catalysed by heme oxygenase (staphylobilin-producing): LPC09_07575.
* Adenosyl cobinamide => Adenosyl cobyrinate hexaamide. Adenosyl cobyrinate hexaamide + (R)-1-Aminopropan-2-ol <=> Adenosyl cobinamide + H2O (R05226, EC 3.5.1.90). Catalysed by adenosylcobinamide hydrolase: LPC09_11540.
* Cob(I)alamin => Cobamide coenzyme. ATP + Cob(I)alamin <=> Triphosphate + Cobamide coenzyme (R01492, EC 2.5.1.17). Catalysed by cob(I)alamin adenosyltransferase: LPC09_16375; cob(I)alamin adenosyltransferase: cobO.
* L-Threonine O-3-phosphate => D-1-Aminopropan-2-ol O-phosphate. L-Threonine O-3-phosphate <=> D-1-Aminopropan-2-ol O-phosphate + CO2 (R06530, EC 4.1.1.81). Catalysed by threonine-phosphate decarboxylase: cobD (LPC09_11520).
* Cobinamide => Adenosyl cobinamide. ATP + Cobinamide <=> Triphosphate + Adenosyl cobinamide (R07268, EC 2.5.1.17). Catalysed by cob(I)alamin adenosyltransferase: LPC09_16375; cob(I)alamin adenosyltransferase: cobO.

This pathway is Porphyrin metabolism - Metabacillus sp. B2-18.
KEGG pathway mebz00860
Class: Metabolism > Metabolism of cofactors and vitamins

## Modules complete in this genome
* Siroheme biosynthesis, glutamyl-tRNA => siroheme (M00846)
* Heme biosynthesis, bacteria, glutamyl-tRNA => coproporphyrin III => heme (M00926)
